A KEGG organism pathway
Organism: Eshraghiella crossota (Prokaryotes > Bacteria > Clostridia > Eshraghiella)
Derived from the reference map by orthology, which does not show that the pathway is active here.

Reaction sequence 1
1. D-Glucose 1-phosphate => dTDP-glucose. dTTP + D-Glucose 1-phosphate <=> Diphosphate + dTDP-glucose (R02328, EC 2.7.7.24). Catalysed by glucose-1-phosphate thymidylyltransferase: rfbA (NQ527_03900).
2. dTDP-glucose => dTDP-4-oxo-6-deoxy-D-glucose. dTDP-glucose <=> dTDP-4-oxo-6-deoxy-D-glucose + H2O (R06513, EC 4.2.1.46). Catalysed by dTDP-glucose 4,6-dehydratase: rfbB (NQ527_03895).
3. dTDP-4-oxo-6-deoxy-D-glucose <=> dTDP-4-dehydro-beta-L-rhamnose (R06514, EC 5.1.3.13). Catalysed by dTDP-4-dehydrorhamnose 3,5-epimerase: rfbC (NQ527_03905), NQ527_11235.
4. dTDP-4-dehydro-beta-L-rhamnose => dTDP-L-rhamnose. dTDP-L-rhamnose + NADP+ <=> dTDP-4-dehydro-beta-L-rhamnose + NADPH + H+ (R02777, EC 1.1.1.133). Catalysed by dTDP-4-dehydrorhamnose reductase: rfbD (NQ527_11800).

The pathway described above: Polyketide sugar unit biosynthesis - Eshraghiella crossota
KEGG pathway bcro00523
Class: Metabolism > Metabolism of terpenoids and polyketides

Modules complete in this genome
  dTDP-L-Rha biosynthesis, Glc-1P => dTDP-L-Rha (M00793)
